# Chromatin organisation > post-translational histone modification > histone acetylation

Organism: Durio zibethinus
Source: MapMan bin assignment (PLAZA 5.0)

Chromatin organisation > post-translational histone modification > histone acetylation > NuA4 histone acetyltransferase complex (34):
Duzib052G0511, Duzib093G0061, Duzib093G2105, Duzib106G0634, Duzib116G0798, Duzib132G0324, Duzib133G0258, Duzib138G1200, Duzib138G1233, Duzib138G1695, Duzib147G0609, Duzib147G0886, Duzib150G0371, Duzib150G1369, Duzib151G0362, Duzib151G1018, Duzib168G1916, Duzib170G0593, Duzib177G0497, Duzib187G1145, Duzib187G1319, Duzib187G1438, Duzib192G0492, Duzib211G0108, Duzib211G0552,
Duzib211G0579, Duzib211G0650, Duzib235G0758, Duzib248G0204, Duzib251G0249, Duzib251G0730, Duzib264G0207, Duzib264G0856, Duzib268G1141

Chromatin organisation > post-translational histone modification > histone acetylation > histone acetyltransferase (HAC/HPCAT) (3):
- Duzib192G0163
- Duzib235G0834
- Duzib268G0460

Identifier: 12.3.1
Parent bin: Chromatin organisation > post-translational histone modification
Child terms with annotated genes: Chromatin organisation > post-translational histone modification > histone acetylation > NuA4 histone acetyltransferase complex (34); Chromatin organisation > post-translational histone modification > histone acetylation > histone acetyltransferase (HAC/HPCAT) (3)
